Pathway: Novobiocin biosynthesis - Devosia rhizoryzae
KEGG pathway drh00401
Organism: Devosia rhizoryzae (Prokaryotes > Bacteria > Alphaproteobacteria > Devosia)
Projected from a reference pathway through KEGG orthologs, so not all of it need apply to this organism.
Class: Metabolism > Biosynthesis of other secondary metabolites

Reactions
- L-Tyrosine <=> 3-(4-Hydroxyphenyl)pyruvate. L-Tyrosine + 2-Oxoglutarate <=> 3-(4-Hydroxyphenyl)pyruvate + L-Glutamate (R00734, EC 2.6.1.1, 2.6.1.9). Catalysed by aspartate aminotransferase: JI748_02575, JI748_07180; aspartate aminotransferase: JI748_10715; histidinol-phosphate aminotransferase: JI748_04270, JI748_16875.
- Prephenate => 3-(4-Hydroxyphenyl)pyruvate. Prephenate + NAD+ <=> 3-(4-Hydroxyphenyl)pyruvate + CO2 + NADH + H+ (R01728, EC 1.3.1.12). Catalysed by cyclohexadieny/prephenate dehydrogenase: JI748_16880.
